Cell Envelope Biosynthesis in Roseiflexus castenholzii DSM 13941
Subsystem of EMBL GEMs Roseiflexus castenholzii DSM 13941, a genome-scale metabolic model of Roseiflexus castenholzii DSM 13941. It holds 111 reactions and 43 genes.
The model file names no subsystems; reactions are grouped by the subsystem or pathway that their identifiers have in BiGG, VMH, KEGG or MetaCyc, so a group may be only a fragment of its pathway.

reaction | equation | compartment | EC | gene rule | PMID
3OAR40: 3-oxoacyl-[acyl-carrier-protein] reductase (n-C4:0) | Acetoacetyl-ACP + H+ + NADPH <=> (3R)-3-Hydroxyacyl-[acyl-carrier protein] + NADP+ | cytosol | 1.1.1.100 | WP_012120992.1 or WP_012121729.1 or WP_012122311.1 or WP_012122422.1 | -
3HAD40: 3-hydroxyacyl-[acyl-carrier-protein] dehydratase (n-C4:0) | (3R)-3-Hydroxyacyl-[acyl-carrier protein] => But-2-enoyl-[acyl-carrier protein] + H2O | cytosol | 4.2.1.58 | - | -
EAR40x: Enoyl-[acyl-carrier-protein] reductase (NADH) (n-C4:0) | But-2-enoyl-[acyl-carrier protein] + H+ + NADH => Butyryl-ACP (n-C4:0ACP) + NAD+ | cytosol | 2.3.1.- | WP_012121880.1 | -
3OAS60: 3-oxoacyl-[acyl-carrier-protein] synthase (n-C6:0) | Butyryl-ACP (n-C4:0ACP) + H+ + Malonyl-[acyl-carrier protein] => 3-Oxohexanoyl-[acyl-carrier protein] + Acyl carrier protein + CO2 | cytosol | 2.3.1.86 | WP_011997915.1 or WP_012120320.1 or WP_041330400.1 | -
3OAR60: 3-oxoacyl-[acyl-carrier-protein] reductase (n-C6:0) | 3-Oxohexanoyl-[acyl-carrier protein] + H+ + NADPH <=> (R)-3-Hydroxyhexanoyl-[acyl-carrier protein] + NADP+ | cytosol | 2.3.1.86 | WP_012120992.1 or WP_012121729.1 or WP_012122311.1 or WP_012122422.1 | -
3HAD60: 3-hydroxyacyl-[acyl-carrier-protein] dehydratase (n-C6:0) | (R)-3-Hydroxyhexanoyl-[acyl-carrier protein] => H2O + Trans-Hex-2-enoyl-[acyl-carrier protein] | cytosol | 4.2.1.59 | - | -
EAR60x: Enoyl-[acyl-carrier-protein] reductase (NADH) (n-C6:0) | H+ + NADH + Trans-Hex-2-enoyl-[acyl-carrier protein] => Hexanoyl-ACP (n-C6:0ACP) + NAD+ | cytosol | 2.3.1.- | WP_012121880.1 | -
3OAS80: 3-oxoacyl-[acyl-carrier-protein] synthase (n-C8:0) | H+ + Hexanoyl-ACP (n-C6:0ACP) + Malonyl-[acyl-carrier protein] => 3-Oxooctanoyl-[acyl-carrier protein] + Acyl carrier protein + CO2 | cytosol | 2.3.1.86 | WP_011997915.1 or WP_012120320.1 or WP_041330400.1 | -
3OAR80: 3-oxoacyl-[acyl-carrier-protein] reductase (n-C8:0) | 3-Oxooctanoyl-[acyl-carrier protein] + H+ + NADPH <=> (R)-3-Hydroxyoctanoyl-[acyl-carrier protein] + NADP+ | cytosol | 2.3.1.86 | WP_012120992.1 or WP_012121729.1 or WP_012122311.1 or WP_012122422.1 | -
3HAD80: 3-hydroxyacyl-[acyl-carrier-protein] dehydratase (n-C8:0) | (R)-3-Hydroxyoctanoyl-[acyl-carrier protein] => H2O + Trans-Oct-2-enoyl-[acyl-carrier protein] | cytosol | 4.2.1.59 | - | -
EAR80x: Enoyl-[acyl-carrier-protein] reductase (NADH) (n-C8:0) | H+ + NADH + Trans-Oct-2-enoyl-[acyl-carrier protein] => NAD+ + Octanoyl-ACP (n-C8:0ACP) | cytosol | 2.3.1.- | WP_012121880.1 | -
3OAS100: 3-oxoacyl-[acyl-carrier-protein] synthase (n-C10:0) | H+ + Malonyl-[acyl-carrier protein] + Octanoyl-ACP (n-C8:0ACP) => 3-Oxodecanoyl-[acyl-carrier protein] + Acyl carrier protein + CO2 | cytosol | 2.3.1.86 | WP_011997915.1 or WP_012120320.1 or WP_041330400.1 | -
3OAR100: 3-oxoacyl-[acyl-carrier-protein] reductase (n-C10:0) | 3-Oxodecanoyl-[acyl-carrier protein] + H+ + NADPH <=> (R)-3-Hydroxydecanoyl-[acyl-carrier protein] + NADP+ | cytosol | 2.3.1.86 | WP_012120992.1 or WP_012121729.1 or WP_012122311.1 or WP_012122422.1 | -
3HAD100: 3-hydroxyacyl-[acyl-carrier-protein] dehydratase (n-C10:0) | (R)-3-Hydroxydecanoyl-[acyl-carrier protein] => H2O + Trans-Dec-2-enoyl-[acyl-carrier protein] | cytosol | 4.2.1.59 | - | -
EAR100x: Enoyl-[acyl-carrier-protein] reductase (NADH) (n-C10:0) | H+ + NADH + Trans-Dec-2-enoyl-[acyl-carrier protein] => Decanoyl-ACP (n-C10:0ACP) + NAD+ | cytosol | 2.3.1.- | WP_012121880.1 | -
3OAS120: 3-oxoacyl-[acyl-carrier-protein] synthase (n-C12:0) | Decanoyl-ACP (n-C10:0ACP) + H+ + Malonyl-[acyl-carrier protein] => 3-Oxododecanoyl-[acyl-carrier protein] + Acyl carrier protein + CO2 | cytosol | 2.3.1.86 | WP_011997915.1 or WP_012120320.1 or WP_041330400.1 | -
3OAR120: 3-oxoacyl-[acyl-carrier-protein] reductase (n-C12:0) | 3-Oxododecanoyl-[acyl-carrier protein] + H+ + NADPH <=> (R)-3-Hydroxydodecanoyl-[acyl-carrier protein] + NADP+ | cytosol | 2.3.1.86 | WP_012120992.1 or WP_012121729.1 or WP_012122311.1 or WP_012122422.1 | -
3HAD120: 3-hydroxyacyl-[acyl-carrier-protein] dehydratase (n-C12:0) | (R)-3-Hydroxydodecanoyl-[acyl-carrier protein] => H2O + Trans-Dodec-2-enoyl-[acyl-carrier protein] | cytosol | 4.2.1.59 | - | -
EAR120x: Enoyl-[acyl-carrier-protein] reductase (NADH) (n-C12:0) | H+ + NADH + Trans-Dodec-2-enoyl-[acyl-carrier protein] => Dodecanoyl-ACP (n-C12:0ACP) + NAD+ | cytosol | 2.3.1.- | WP_012121880.1 | -
3OAS140: 3-oxoacyl-[acyl-carrier-protein] synthase (n-C14:0) | Dodecanoyl-ACP (n-C12:0ACP) + H+ + Malonyl-[acyl-carrier protein] => 3-Oxotetradecanoyl-[acyl-carrier protein] + Acyl carrier protein + CO2 | cytosol | 2.3.1.86 | WP_011997915.1 or WP_012120320.1 or WP_041330400.1 | -
3OAR140: 3-oxoacyl-[acyl-carrier-protein] reductase (n-C14:0) | 3-Oxotetradecanoyl-[acyl-carrier protein] + H+ + NADPH <=> (R)-3-Hydroxytetradecanoyl-[acyl-carrier protein] + NADP+ | cytosol | 2.3.1.86 | WP_012120992.1 or WP_012121729.1 or WP_012122311.1 or WP_012122422.1 | -
3HAD140: 3-hydroxyacyl-[acyl-carrier-protein] dehydratase (n-C14:0) | (R)-3-Hydroxytetradecanoyl-[acyl-carrier protein] => H2O + Trans-Tetradec-2-enoyl-[acyl-carrier protein] | cytosol | 4.2.1.59 | - | -
EAR140x: Enoyl-[acyl-carrier-protein] reductase (NADH) (n-C14:0) | H+ + NADH + Trans-Tetradec-2-enoyl-[acyl-carrier protein] => Myristoyl-ACP (n-C14:0ACP) + NAD+ | cytosol | 2.3.1.- | WP_012121880.1 | -
3OAS160: 3-oxoacyl-[acyl-carrier-protein] synthase (n-C16:0) | H+ + Malonyl-[acyl-carrier protein] + Myristoyl-ACP (n-C14:0ACP) => 3-Oxohexadecanoyl-[acyl-carrier protein] + Acyl carrier protein + CO2 | cytosol | 2.3.1.86 | WP_011997915.1 or WP_012120320.1 or WP_041330400.1 | -
3OAR160: 3-oxoacyl-[acyl-carrier-protein] reductase (n-C16:0) | 3-Oxohexadecanoyl-[acyl-carrier protein] + H+ + NADPH <=> R-3-hydroxypalmitoyl-[acyl-carrier protein] + NADP+ | cytosol | 2.3.1.86 | WP_012120992.1 or WP_012121729.1 or WP_012122311.1 or WP_012122422.1 | -
3HAD160: 3-hydroxyacyl-[acyl-carrier-protein] dehydratase (n-C16:0) | R-3-hydroxypalmitoyl-[acyl-carrier protein] => H2O + Trans-Hexadec-2-enoyl-[acyl-carrier protein] | cytosol | 4.2.1.59 | - | -
EAR160x: Enoyl-[acyl-carrier-protein] reductase (NADH) (n-C16:0) | H+ + NADH + Trans-Hexadec-2-enoyl-[acyl-carrier protein] => NAD+ + Palmitoyl-ACP (n-C16:0ACP) | cytosol | 1.3.1.9 | WP_012121880.1 | -
3OAS180: 3-oxoacyl-[acyl-carrier-protein] synthase (n-C18:0) | H+ + Malonyl-[acyl-carrier protein] + Palmitoyl-ACP (n-C16:0ACP) => 3-Oxooctadecanoyl-[acyl-carrier protein] + Acyl carrier protein + CO2 | cytosol | 2.3.1.41 | WP_011997915.1 or WP_012120320.1 or WP_041330400.1 | -
3OAR180: 3-oxoacyl-[acyl-carrier-protein] reductase (n-C18:0) | 3-Oxooctadecanoyl-[acyl-carrier protein] + H+ + NADPH <=> (R)-3-Hydroxyoctadecanoyl-[acyl-carrier protein] + NADP+ | cytosol | 1.1.1.100 | WP_012120992.1 or WP_012121729.1 or WP_012122311.1 or WP_012122422.1 | -
3HAD180: 3-hydroxyacyl-[acyl-carrier-protein] dehydratase (n-C18:0) | (R)-3-Hydroxyoctadecanoyl-[acyl-carrier protein] => H2O + Trans-octadec-2-enoyl-[acyl-carrier protein] | cytosol | 4.2.1.61 | - | -
EAR180x: Enoyl-[acyl-carrier-protein] reductase (NADH) (n-C18:0) | H+ + NADH + Trans-octadec-2-enoyl-[acyl-carrier protein] => NAD+ + Octadecanoyl-ACP (n-C18:0ACP) | cytosol | 1.3.1.9 | WP_012121880.1 | -
EAR180y: Enoyl-[acyl-carrier-protein] reductase (NADPH) (n-C18:0) | H+ + NADPH + Trans-octadec-2-enoyl-[acyl-carrier protein] => NADP+ + Octadecanoyl-ACP (n-C18:0ACP) | cytosol | 1.3.1.10 | WP_012121880.1 | -
AACPS1: Acyl-[acyl-carrier-protein] synthetase (n-C14:0) | Acyl carrier protein + ATP + Tetradecanoate (n-C14:0) => AMP + Myristoyl-ACP (n-C14:0ACP) + Diphosphate | cytosol | 6.2.1.20 | WP_011997558.1 | -
AACPS2: Acyl-[acyl-carrier-protein] synthetase  (n-C14:1) | Acyl carrier protein + ATP + Tetradecenoate (n-C14:1) => AMP + Diphosphate + Cis-tetradec-7-enoyl-[acyl-carrier protein] (n-C14:1) | cytosol | 6.2.1.20 | WP_011997558.1 | -
3OAS161: 3-oxoacyl-[acyl-carrier-protein] synthase (n-C16:1) | H+ + Malonyl-[acyl-carrier protein] + Cis-tetradec-7-enoyl-[acyl-carrier protein] (n-C14:1) => 3-oxo-cis-palm-9-eoyl-[acyl-carrier protein] + Acyl carrier protein + CO2 | cytosol | 2.3.1.41 | WP_011997915.1 or WP_012120320.1 | -
3OAR161: 3-oxoacyl-[acyl-carrier-protein] reductase (n-C16:1) | 3-oxo-cis-palm-9-eoyl-[acyl-carrier protein] + H+ + NADPH => (R)-3-hydroxy-cis-palm-9-eoyl-[acyl-carrier protein] + NADP+ | cytosol | 1.1.1.100 | WP_012120992.1 or WP_012121729.1 or WP_012122311.1 or WP_012122422.1 | -
3HAD161: 3-hydroxyacyl-[acyl-carrier-protein] dehydratase (n-C16:1) | (R)-3-hydroxy-cis-palm-9-eoyl-[acyl-carrier protein] => H2O + Trans-3-cis-9-palmitoleoyl-[acyl-carrier protein] | cytosol | 4.2.1.61 | - | -
EAR161x: Enoyl-[acyl-carrier-protein] reductase (NADH) (n-C16:1) | H+ + NADH + Trans-3-cis-9-palmitoleoyl-[acyl-carrier protein] => Cis-hexadec-9-enoyl-[acyl-carrier protein] (n-C16:1) + NAD+ | cytosol | 1.3.1.9 | WP_012121880.1 | -
3OAS181: 3-oxoacyl-[acyl-carrier-protein] synthase (n-C18:1) | H+ + Cis-hexadec-9-enoyl-[acyl-carrier protein] (n-C16:1) + Malonyl-[acyl-carrier protein] => 3-oxo-cis-vacc-11-enoyl-[acyl-carrier protein] + Acyl carrier protein + CO2 | cytosol | 2.3.1.179 | WP_011997915.1 or WP_012120320.1 or WP_041330400.1 | -
3OAR181: 3-oxoacyl-[acyl-carrier-protein] reductase (n-C18:1) | 3-oxo-cis-vacc-11-enoyl-[acyl-carrier protein] + H+ + NADPH => (R)-3-hydroxy-cis-vacc-11-enoyl-[acyl-carrier protein] + NADP+ | cytosol | 1.1.1.100 | WP_012120992.1 or WP_012121729.1 or WP_012122311.1 or WP_012122422.1 | -
3HAD181: 3-hydroxyacyl-[acyl-carrier-protein] dehydratase (n-C18:1) | (R)-3-hydroxy-cis-vacc-11-enoyl-[acyl-carrier protein] => H2O + Trans-3-cis-11-vacceoyl-[acyl-carrier protein] | cytosol | 4.2.1.61 | - | -
EAR181x: Enoyl-[acyl-carrier-protein] reductase (NADH) (n-C18:1) | H+ + NADH + Trans-3-cis-11-vacceoyl-[acyl-carrier protein] => NAD+ + Cis-octadec-11-enoyl-[acyl-carrier protein] (n-C18:1) | cytosol | 1.3.1.9 | WP_012121880.1 | -
EAR181y: Enoyl-[acyl-carrier-protein] reductase (NADPH) (n-C18:1) | H+ + NADPH + Trans-3-cis-11-vacceoyl-[acyl-carrier protein] => NADP+ + Cis-octadec-11-enoyl-[acyl-carrier protein] (n-C18:1) | cytosol | 1.3.1.10 | WP_012121880.1 | -
AACPS3: Acyl-[acyl-carrier-protein] synthetase  (n-C16:0) | Acyl carrier protein + ATP + Hexadecanoate (n-C16:0) => AMP + Palmitoyl-ACP (n-C16:0ACP) + Diphosphate | cytosol | 6.2.1.20 | WP_011997558.1 | -
AACPS4: Acyl-[acyl-carrier-protein] synthetase  (n-C16:1) | Acyl carrier protein + ATP + Hexadecenoate (n-C16:1) => AMP + Cis-hexadec-9-enoyl-[acyl-carrier protein] (n-C16:1) + Diphosphate | cytosol | - | WP_011997558.1 | -
AACPS5: Acyl-[acyl-carrier-protein] synthetase  (n-C18:1) | Acyl carrier protein + ATP + Octadecenoate (n-C18:1) => AMP + Cis-octadec-11-enoyl-[acyl-carrier protein] (n-C18:1) + Diphosphate | cytosol | - | WP_011997558.1 | -
AACPS6: Acyl-[acyl-carrier-protein] synthetase  (n-C18:0) | Acyl carrier protein + ATP + Octadecanoate (n-C18:0) => AMP + Octadecanoyl-ACP (n-C18:0ACP) + Diphosphate | cytosol | 6.2.1.20 | WP_011997558.1 | -
AACPS7: Acyl-[acyl-carrier-protein] synthetase  (n-C12:0) | Acyl carrier protein + ATP + Dodecanoate (n-C12:0) => AMP + Dodecanoyl-ACP (n-C12:0ACP) + Diphosphate | cytosol | 6.2.1. | WP_011997558.1 | -
AACPS8: Acyl-[acyl-carrier-protein] synthetase  (n-C10:0) | Acyl carrier protein + ATP + Decanoate (n-C10:0) => AMP + Decanoyl-ACP (n-C10:0ACP) + Diphosphate | cytosol | 6.2.1.20 | WP_011997558.1 | -
AACPS9: Acyl-[acyl-carrier-protein] synthetase  (n-C8:0) | Acyl carrier protein + ATP + Octanoate (n-C8:0) => AMP + Octanoyl-ACP (n-C8:0ACP) + Diphosphate | cytosol | 6.2.1. | WP_011997558.1 | -
EAR161y: Enoyl-[acyl-carrier-protein] reductase (NADPH) (n-C16:1) | H+ + NADPH + Trans-3-cis-9-palmitoleoyl-[acyl-carrier protein] => Cis-hexadec-9-enoyl-[acyl-carrier protein] (n-C16:1) + NADP+ | cytosol | 1.3.1.10 | WP_012121880.1 | -
EAR160y: Enoyl-[acyl-carrier-protein] reductase (NADPH) (n-C16:0) | H+ + NADPH + Trans-Hexadec-2-enoyl-[acyl-carrier protein] => NADP+ + Palmitoyl-ACP (n-C16:0ACP) | cytosol | 1.3.1.10 | WP_012121880.1 | -
EAR140y: Enoyl-[acyl-carrier-protein] reductase (NADPH) (n-C14:0) | H+ + NADPH + Trans-Tetradec-2-enoyl-[acyl-carrier protein] => Myristoyl-ACP (n-C14:0ACP) + NADP+ | cytosol | 2.3.1.86 | WP_012121880.1 | -
EAR120y: Enoyl-[acyl-carrier-protein] reductase (NADPH) (n-C12:0) | H+ + NADPH + Trans-Dodec-2-enoyl-[acyl-carrier protein] => Dodecanoyl-ACP (n-C12:0ACP) + NADP+ | cytosol | 2.3.1.86 | WP_012121880.1 | -
EAR100y: Enoyl-[acyl-carrier-protein] reductase (NADPH) (n-C10:0) | H+ + NADPH + Trans-Dec-2-enoyl-[acyl-carrier protein] => Decanoyl-ACP (n-C10:0ACP) + NADP+ | cytosol | 2.3.1.86 | WP_012121880.1 | -
T2DECAI: Trans-2-decenoyl-ACP isomerase | Trans-Dec-2-enoyl-[acyl-carrier protein] <=> Cis-dec-3-enoyl-[acyl-carrier protein] (n-C10:1) | cytosol | - | - | -
3OAS121: 3-oxoacyl-[acyl-carrier-protein] synthase (n-C12:1) | Cis-dec-3-enoyl-[acyl-carrier protein] (n-C10:1) + H+ + Malonyl-[acyl-carrier protein] => 3-oxo-cis-dodec-5-enoyl-[acyl-carrier protein] + Acyl carrier protein + CO2 | cytosol | 2.3.1.41 | WP_011997915.1 or WP_012120320.1 | -
3OAR121: 3-oxoacyl-[acyl-carrier-protein] reductase (n-C12:1) | 3-oxo-cis-dodec-5-enoyl-[acyl-carrier protein] + H+ + NADPH => (R)-3-hydroxy-cis-dodec-5-enoyl-[acyl-carrier protein] + NADP+ | cytosol | 1.1.1.100 | WP_012120992.1 or WP_012121729.1 or WP_012122311.1 or WP_012122422.1 | -
3HAD121: 3-hydroxyacyl-[acyl-carrier-protein] dehydratase (n-C12:1) | (R)-3-hydroxy-cis-dodec-5-enoyl-[acyl-carrier protein] => H2O + Trans-3-cis-5-dodecenoyl-[acyl-carrier protein] | cytosol | 4.2.1.61 | - | -
EAR121x: Enoyl-[acyl-carrier-protein] reductase (NADH) (n-C12:1) | H+ + NADH + Trans-3-cis-5-dodecenoyl-[acyl-carrier protein] => Cis-dodec-5-enoyl-[acyl-carrier protein] (n-C12:1) + NAD+ | cytosol | 1.3.1.9 | WP_012121880.1 | -
3OAS141: 3-oxoacyl-[acyl-carrier-protein] synthase (n-C14:1) | Cis-dodec-5-enoyl-[acyl-carrier protein] (n-C12:1) + H+ + Malonyl-[acyl-carrier protein] => 3-oxo-cis-myristol-7-eoyl-[acyl-carrier protein] + Acyl carrier protein + CO2 | cytosol | 2.3.1.41 | WP_011997915.1 or WP_012120320.1 | -
3OAR141: 3-oxoacyl-[acyl-carrier-protein] reductase (n-C14:1) | 3-oxo-cis-myristol-7-eoyl-[acyl-carrier protein] + H+ + NADPH => (R)-3-hydroxy-cis-myristol-7-eoyl-[acyl-carrier protein] + NADP+ | cytosol | 1.1.1.100 | WP_012120992.1 or WP_012121729.1 or WP_012122311.1 or WP_012122422.1 | -
3HAD141: 3-hydroxyacyl-[acyl-carrier-protein] dehydratase (n-C14:1) | (R)-3-hydroxy-cis-myristol-7-eoyl-[acyl-carrier protein] => H2O + Trans-3-cis-7-myristoleoyl-[acyl-carrier protein] | cytosol | 4.2.1.61 | - | -
EAR141x: Enoyl-[acyl-carrier-protein] reductase (NADH) (n-C14:1) | H+ + NADH + Trans-3-cis-7-myristoleoyl-[acyl-carrier protein] => NAD+ + Cis-tetradec-7-enoyl-[acyl-carrier protein] (n-C14:1) | cytosol | 1.3.1.9 | WP_012121880.1 | -
EAR141y: Enoyl-[acyl-carrier-protein] reductase (NADPH) (n-C14:1) | H+ + NADPH + Trans-3-cis-7-myristoleoyl-[acyl-carrier protein] => NADP+ + Cis-tetradec-7-enoyl-[acyl-carrier protein] (n-C14:1) | cytosol | 1.3.1.10 | WP_012121880.1 | -
EAR121y: Enoyl-[acyl-carrier-protein] reductase (NADPH) (n-C12:1) | H+ + NADPH + Trans-3-cis-5-dodecenoyl-[acyl-carrier protein] => Cis-dodec-5-enoyl-[acyl-carrier protein] (n-C12:1) + NADP+ | cytosol | 1.3.1.10 | WP_012121880.1 | -
EAR80y: Enoyl-[acyl-carrier-protein] reductase (NADPH) (n-C8:0) | H+ + NADPH + Trans-Oct-2-enoyl-[acyl-carrier protein] => NADP+ + Octanoyl-ACP (n-C8:0ACP) | cytosol | 2.3.1.86 | WP_012121880.1 | -
EAR60y: Enoyl-[acyl-carrier-protein] reductase (NADPH) (n-C6:0) | H+ + NADPH + Trans-Hex-2-enoyl-[acyl-carrier protein] => Hexanoyl-ACP (n-C6:0ACP) + NADP+ | cytosol | 2.3.1.86 | WP_012121880.1 | -
EAR40y: Enoyl-[acyl-carrier-protein] reductase (NADPH) (n-C4:0) | But-2-enoyl-[acyl-carrier protein] + H+ + NADPH => Butyryl-ACP (n-C4:0ACP) + NADP+ | cytosol | 2.3.1.86 | WP_012121880.1 | -
ALAALAr: D-alanine-D-alanine ligase (reversible) | 2 D-Alanine + ATP <=> ADP + D-Alanyl-D-alanine + H+ + Phosphate | cytosol | 6.3.2.4 | WP_012119619.1 | -
UGMDDS: UDP-N-acetylmuramoyl-L-alanyl-D-glutamyl-meso-2,6-diaminopimeloyl-D-alanyl-D-alanine synthetase | D-Alanyl-D-alanine + ATP + UDP-N-acetylmuramoyl-L-alanyl-D-gamma-glutamyl-meso-2,6-diaminopimelate => ADP + H+ + Phosphate + UDP-N-acetylmuramoyl-L-alanyl-D-glutamyl-meso-2,6-diaminopimeloyl-D-alanyl-D-alanine | cytosol | 6.3.2.10 | WP_012119629.1 | -
PAPPT3: Phospho-N-acetylmuramoyl-pentapeptide-transferase (meso-2,6-diaminopimelate) | Undecaprenyl phosphate + UDP-N-acetylmuramoyl-L-alanyl-D-glutamyl-meso-2,6-diaminopimeloyl-D-alanyl-D-alanine => Undecaprenyl-diphospho-N-acetylmuramoyl-L-alanyl-D-glutamyl-meso-2,6-diaminopimeloyl-D-alanyl-D-alanine + UMP | cytosol | 2.7.8.13 | WP_012119628.1 | -
UAGPT3: UDP-N-acetylglucosamine-N-acetylmuramyl-(pentapeptide)pyrophosphoryl-undecaprenol N-acetylglucosamine transferase | UDP-N-acetyl-D-glucosamine + Undecaprenyl-diphospho-N-acetylmuramoyl-L-alanyl-D-glutamyl-meso-2,6-diaminopimeloyl-D-alanyl-D-alanine => H+ + Undecaprenyl-diphospho-N-acetylmuramoyl-(N-acetylglucosamine)-L-ala-D-glu-meso-2,6-diaminopimeloyl-D-ala-D-ala + UDP | cytosol | 2.4.1.227 | WP_012119323.1 or WP_012120980.1 or WP_083760279.1 | -
FACOAL100t2pp: Fatty-acid-CoA ligase (decanoate transport via vectoral Co-A coupling) | ATP [cytosol] + CoA [cytosol] + Decanoate (n-C10:0) [periplasm] + H+ [periplasm] => AMP [cytosol] + Decanoyl-CoA (n-C10:0CoA) [cytosol] + H+ [cytosol] + Diphosphate [cytosol] | several | - | WP_011997948.1 | -
FACOAE100: Fatty-acid-CoA thioesterase (decanoate) | Decanoyl-CoA (n-C10:0CoA) + H2O => CoA + Decanoate (n-C10:0) + H+ | cytosol | 3.1.2.2 | - | -
FACOAL120t2pp: Fatty-acid-CoA ligase (dodecanoate transport via vectoral Co-A coupling) | ATP [cytosol] + CoA [cytosol] + Dodecanoate (n-C12:0) [periplasm] + H+ [periplasm] => AMP [cytosol] + Dodecanoyl-CoA (n-C12:0CoA) [cytosol] + H+ [cytosol] + Diphosphate [cytosol] | several | - | WP_011997948.1 | -
FACOAL140t2pp: Fatty-acid-CoA ligase (tetradecanoate transport via vectoral Co-A coupling) | ATP [cytosol] + CoA [cytosol] + H+ [periplasm] + Tetradecanoate (n-C14:0) [periplasm] => AMP [cytosol] + H+ [cytosol] + Diphosphate [cytosol] + Tetradecanoyl-CoA (n-C14:0CoA) [cytosol] | several | - | WP_011997948.1 | -
FACOAE140: Fatty-acid-CoA thioesterase (tetradecanoate) | H2O + Tetradecanoyl-CoA (n-C14:0CoA) => CoA + H+ + Tetradecanoate (n-C14:0) | cytosol | 3.1.2.2 | WP_011997561.1 | -
FACOAL141t2pp: Fatty-acid-CoA ligase (tetradecenoate transport via vectoral Co-A coupling) | ATP [cytosol] + CoA [cytosol] + H+ [periplasm] + Tetradecenoate (n-C14:1) [periplasm] => AMP [cytosol] + H+ [cytosol] + Diphosphate [cytosol] + Tetradecenoyl-CoA (n-C14:1CoA) [cytosol] | several | - | WP_011997948.1 | -
FACOAL160t2pp: Fatty-acid-CoA ligase (hexadecanoate transport via vectoral Co-A coupling) | ATP [cytosol] + CoA [cytosol] + H+ [periplasm] + Hexadecanoate (n-C16:0) [periplasm] => AMP [cytosol] + H+ [cytosol] + Palmitoyl-CoA (n-C16:0CoA) [cytosol] + Diphosphate [cytosol] | several | - | WP_011997948.1 | -
FACOAE160: Fatty-acid-CoA thioesterase (hexadecanoate) | H2O + Palmitoyl-CoA (n-C16:0CoA) => CoA + H+ + Hexadecanoate (n-C16:0) | cytosol | 3.1.2.22 | WP_011997561.1 | -
FACOAL161t2pp: Fatty-acid-CoA ligase (hexadecenoate transport via vectoral Co-A coupling) | ATP [cytosol] + CoA [cytosol] + H+ [periplasm] + Hexadecenoate (n-C16:1) [periplasm] => AMP [cytosol] + H+ [cytosol] + Hexadecenoyl-CoA (n-C16:1CoA) [cytosol] + Diphosphate [cytosol] | several | - | WP_011997948.1 | -
FACOAE161: Fatty-acid-CoA thioesterase (hexadecenoate) | H2O + Hexadecenoyl-CoA (n-C16:1CoA) => CoA + H+ + Hexadecenoate (n-C16:1) | cytosol | - | WP_011997561.1 | -
FACOAL180t2pp: Fatty-acid-CoA ligase (octadecanoate transport via vectoral Co-A coupling) | ATP [cytosol] + CoA [cytosol] + H+ [periplasm] + Octadecanoate (n-C18:0) [periplasm] => AMP [cytosol] + H+ [cytosol] + Diphosphate [cytosol] + Stearoyl-CoA (n-C18:0CoA) [cytosol] | several | - | WP_011997948.1 | -
FACOAL181t2pp: Fatty-acid-CoA ligase (octadecenoate transport via vectoral Co-A coupling) | ATP [cytosol] + CoA [cytosol] + H+ [periplasm] + Octadecenoate (n-C18:1) [periplasm] => AMP [cytosol] + H+ [cytosol] + Octadecenoyl-CoA (n-C18:1CoA) [cytosol] + Diphosphate [cytosol] | several | - | WP_011997948.1 | -
FACOAL60t2pp: Fatty-acid-CoA ligase (hexanoate transport via vectoral Co-A coupling) | ATP [cytosol] + CoA [cytosol] + H+ [periplasm] + Hexanoate (n-C6:0) [periplasm] => AMP [cytosol] + H+ [cytosol] + Hexanoyl-CoA (n-C6:0CoA) [cytosol] + Diphosphate [cytosol] | several | - | WP_011997948.1 | -
FACOAL80t2pp: Fatty-acid-CoA ligase (octanoate transport via vectoral Co-A coupling) | ATP [cytosol] + CoA [cytosol] + H+ [periplasm] + Octanoate (n-C8:0) [periplasm] => AMP [cytosol] + H+ [cytosol] + Octanoyl-CoA (n-C8:0CoA) [cytosol] + Diphosphate [cytosol] | several | - | WP_011997948.1 | -
FACOAE80: Fatty-acid-CoA thioesterase (octanoate) | H2O + Octanoyl-CoA (n-C8:0CoA) => CoA + H+ + Octanoate (n-C8:0) | cytosol | - | - | -
G1PACT: Glucosamine-1-phosphate N-acetyltransferase | Acetyl-CoA + D-Glucosamine 1-phosphate => N-Acetyl-D-glucosamine 1-phosphate + CoA + H+ | cytosol | 2.3.1.157 | WP_012119287.1 or WP_012119350.1 or WP_012121212.1 or WP_012122537.1 | -
UAGDP: UDP-N-acetylglucosamine diphosphorylase | N-Acetyl-D-glucosamine 1-phosphate + H+ + UTP => Diphosphate + UDP-N-acetyl-D-glucosamine | cytosol | 2.7.7.23 | WP_012119287.1 or WP_012119350.1 or WP_012121212.1 or WP_012122537.1 | -
UAGCVT: UDP-N-acetylglucosamine 1-carboxyvinyltransferase | Phosphoenolpyruvate + UDP-N-acetyl-D-glucosamine => Phosphate + UDP-N-acetyl-3-O-(1-carboxyvinyl)-D-glucosamine | cytosol | 2.5.1.7 | WP_012122775.1 | -
UAPGR: UDP-N-acetylenolpyruvoylglucosamine reductase | H+ + NADPH + UDP-N-acetyl-3-O-(1-carboxyvinyl)-D-glucosamine => NADP+ + UDP-N-acetylmuramate | cytosol | 1.3.1.98 | WP_012119620.1 | -
UAMAS: UDP-N-acetylmuramoyl-L-alanine synthetase | L-Alanine + ATP + UDP-N-acetylmuramate => ADP + H+ + Phosphate + UDP-N-acetylmuramoyl-L-alanine | cytosol | 6.3.2.8 | WP_012119622.1 | -
UAMAGS: UDP-N-acetylmuramoyl-L-alanyl-D-glutamate synthetase | ATP + D-Glutamate + UDP-N-acetylmuramoyl-L-alanine => ADP + H+ + Phosphate + UDP-N-acetylmuramoyl-L-alanyl-D-glutamate | cytosol | 6.3.2.9 | WP_012119627.1 | -
UAAGDS: UDP-N-acetylmuramoyl-L-alanyl-D-glutamyl-meso-2,6-diaminopimelate synthetase | Meso-2,6-Diaminoheptanedioate + ATP + UDP-N-acetylmuramoyl-L-alanyl-D-glutamate => ADP + H+ + Phosphate + UDP-N-acetylmuramoyl-L-alanyl-D-gamma-glutamyl-meso-2,6-diaminopimelate | cytosol | 6.3.2.13 | WP_012119760.1 or WP_012119782.1 | -
G1PCTYT: Alpha-D-glucose cytidylyltransferase | CTP + D-Glucose 1-phosphate + H+ <=> Diphosphate + CDP-glucose | cytosol | 2.7.7.33 | WP_012121572.1 | -
CDPGLC46DH: CDP glucose 4 6 dehydratase | CDP-glucose => H2O + CDP-4-dehydro-6-deoxy-D-glucose | cytosol | 4.2.1.45 | - | -
CDP4D6DGLCRx: CDP 4 dehydro 6 deoxyglucose reductase | H+ + NADH + CDP-4-dehydro-6-deoxy-D-glucose => H2O + NAD+ + CDP-4-dehydro-3-6-dideoxy-D-glucose | cytosol | - | - | -
CDPABEQS: CDP abequose synthase | H+ + NADH + CDP-4-dehydro-3-6-dideoxy-D-glucose => NAD+ + CDP-abequose | cytosol | - | - | -
G1PTT: Glucose-1-phosphate thymidylyltransferase | DTTP + D-Glucose 1-phosphate + H+ => DTDPglucose + Diphosphate | cytosol | 2.7.7.24 | WP_012121572.1 or WP_012122122.1 | -
TDPGDH: DTDPglucose 4,6-dehydratase | DTDPglucose => DTDP-4-dehydro-6-deoxy-D-glucose + H2O | cytosol | 4.2.1.46 | WP_011997904.1 or WP_012119206.1 or WP_012121905.1 | -
TDPDRE: DTDP-4-dehydrorhamnose 3,5-epimerase | DTDP-4-dehydro-6-deoxy-D-glucose => DTDP-4-dehydro-6-deoxy-L-mannose | cytosol | 5.1.3.13 | WP_012122124.1 | -
TDPDRR: DTDP-4-dehydrorhamnose reductase | DTDP-4-dehydro-6-deoxy-L-mannose + H+ + NADPH => DTDP-L-rhamnose + NADP+ | cytosol | 1.1.1.133 | WP_011997917.1 or WP_012120218.1 | -
GALUi: UTP-glucose-1-phosphate uridylyltransferase (irreversible) | D-Glucose 1-phosphate + H+ + UTP => Diphosphate + UDPglucose | cytosol | 2.7.7.9 | WP_012119741.1 | -
UDPGD: UDPglucose 6-dehydrogenase | H2O + 2 NAD+ + UDPglucose => 3 H+ + 2 NADH + UDP-D-glucuronate | cytosol | 1.1.1.22 | WP_012121561.1 or WP_012121895.1 | -
GF6PTA: Glutamine-fructose-6-phosphate transaminase | D-Fructose 6-phosphate + L-Glutamine => D-Glucosamine 6-phosphate + L-Glutamate | cytosol | 2.6.1.16 | WP_012121589.1 or WP_041331771.1 | -
PGAMT: Phosphoglucosamine mutase | D-Glucosamine 1-phosphate <=> D-Glucosamine 6-phosphate | cytosol | 5.4.2.10 | WP_012121214.1 | -
GLUR: Glutamate racemase | D-Glutamate <=> L-Glutamate | cytosol | 5.1.1.3 | - | -
MI1PP: Myo-inositol 1-phosphatase | H2O + 1D-myo-Inositol 1-phosphate => Myo-Inositol + Phosphate | cytosol | 3.1.3.25 | WP_012122450.1 | -
OACT: O-antigen Acetyl-Transferase | Acetyl-CoA + Undecaprenyl diphosphate galactose-rhamnose-mannose-abequose => CoA + Undecaprenyl diphosphate galactose-rhamnose-mannose-abequose-acetyl | cytosol | - | - | -
UDCPDP: Undecaprenyl-diphosphatase | H2O + Undecaprenyl diphosphate => H+ + Phosphate + Undecaprenyl phosphate | cytosol | - | WP_012122726.1 | -